Organism: Helicobacter mustelae 12198. Proteins placed by automatic annotation (unreviewed entries).

Sub-pathway: 3-deoxy-D-manno-octulosonate from D-ribulose 5-phosphate
Step 2 of 3: 3-deoxy-8-phosphooctulonate synthase (EC 2.5.1.55). Genes: kdsA (HMU01620, D3UG03)
  D-arabinose 5-phosphate + phosphoenolpyruvate + H2O = 3-deoxy-alpha-D-manno-2-octulosonate-8-phosphate + phosphate [RHEA:14053]

Pathway: 3-deoxy-D-manno-octulosonate biosynthesis (carbohydrate biosynthesis) in Helicobacter mustelae 12198.
